Betaine biosynthesis via choline pathway in Geotrypetes seraphini

Class: Amine and polyamine biosynthesis. Proteins placed by automatic annotation (unreviewed entries).

Sub-pathway: betaine aldehyde from choline (cytochrome c reductase route)
Step 1 of 1: choline dehydrogenase (EC 1.1.99.1). Genes: CHDH (A0A6P8Q319)
  choline + A = betaine aldehyde + AH2 [RHEA:17433]
